MapMan bin: Photosynthesis > photophosphorylation > photosystem II > assembly > assembly factor (HCF136)
Species: Carica papaya
Database: MapMan bin assignment (PLAZA 5.0)
Identifier: 1.1.1.3.5
Parent bin: Photosynthesis > photophosphorylation > photosystem II > assembly

Genes assigned to this bin (1):
- Cpa.g.sc44.38
